Arachidonic acid metabolism - Mauremys reevesii (Reeves's turtle)
KEGG pathway mrv00590
Organism: Mauremys reevesii (Reeves's turtle) (Eukaryotes > Animals > Reptiles > Testudines)
Projected from a reference pathway through KEGG orthologs, so not all of it need apply to this organism.
Class: Metabolism > Lipid metabolism

Reactions:
  Phosphatidylcholine <=> Arachidonate. Phosphatidylcholine + H2O <=> 1-Acyl-sn-glycero-3-phosphocholine + Arachidonate (R01317, EC 3.1.1.4). Catalysed by secretory phospholipase A2: PLA2G12B (120369488), PLA2G10 (120372808), LOC120383866 (120383866), PLA2G3 (120385887), PLA2G1B (120385957), PROCA1 (120387557), LOC120387728 (120387728), LOC120387729 (120387729), LOC120403628 (120403628); phospholipase B1, membrane-associated: PLB1 (120402058); cytosolic phospholipase A2: PLA2G4A (120370232), LOC120380092 (120380092), LOC120380093 (120380093), LOC120380100 (120380100), LOC120380338 (120380338), LOC120380930 (120380930), LOC120384955 (120384955), LOC120392593 (120392593), PLA2G4B (120403377), LOC120404423 (120404423), LOC120404471 (120404471), LOC120404486 (120404486), LOC120404503 (120404503), LOC120404532 (120404532), LOC120404546 (120404546), LOC120405295 (120405295); calcium-independent phospholipase A2: PLA2G6 (120384418); HRAS-like suppressor 3: 120368604, 120368605, 120368606, 120368607, 120369472, 120388009.
  Arachidonate => Prostaglandin G2. Arachidonate + 2 Oxygen <=> Prostaglandin G2 (R01590, EC 1.14.99.1). Catalysed by prostaglandin-endoperoxide synthase 1: PTGS1 (120386922); prostaglandin-endoperoxide synthase 2: PTGS2 (120370233).
  Prostaglandin G2 => Prostaglandin H2. Prostaglandin H2 + Acceptor + H2O <=> Prostaglandin G2 + Reduced acceptor (R00073, EC 1.14.99.1). Catalysed by prostaglandin-endoperoxide synthase 1: PTGS1; prostaglandin-endoperoxide synthase 2: PTGS2.
  Prostaglandin F2alpha => 15-Keto-prostaglandin F2alpha. Prostaglandin F2alpha + NAD+ <=> 15-Keto-prostaglandin F2alpha + NADH + H+ (R02683, EC 1.1.1.141). Catalysed by 15-hydroxyprostaglandin dehydrogenase (NAD): HPGD (120406463).
  Prostaglandin H2 <=> Prostaglandin E2 (R02265, EC 5.3.99.3). Catalysed by microsomal prostaglandin-E synthase 1: PTGES (120386896); cytosolic prostaglandin-E synthase: PTGES3 (120391056).
  Prostaglandin E2 => (5Z,13E)-11alpha-Hydroxy-9,15-dioxoprost-5,13-dienoate. Prostaglandin E2 + NAD+ <=> (5Z,13E)-11alpha-Hydroxy-9,15-dioxoprost-5,13-dienoate + NADH + H+ (R02580, EC 1.1.1.141). Catalysed by 15-hydroxyprostaglandin dehydrogenase (NAD): HPGD.
  (5Z,13E)-11alpha-Hydroxy-9,15-dioxoprost-5,13-dienoate => (5Z)-11alpha-Hydroxy-9,15-dioxoprostanoate. (5Z)-11alpha-Hydroxy-9,15-dioxoprostanoate + NAD+ <=> (5Z,13E)-11alpha-Hydroxy-9,15-dioxoprost-5,13-dienoate + NADH + H+ (R04556, EC 1.3.1.48). Catalysed by prostaglandin reductase 3: PTGR3 (120398305); prostaglandin reductase 1: PTGR1 (120408640); prostaglandin reductase 2: PTGR2 (120402821).
  (5Z,13E)-11alpha-Hydroxy-9,15-dioxoprost-5,13-dienoate => (5Z)-11alpha-Hydroxy-9,15-dioxoprostanoate. (5Z)-11alpha-Hydroxy-9,15-dioxoprostanoate + NADP+ <=> (5Z,13E)-11alpha-Hydroxy-9,15-dioxoprost-5,13-dienoate + NADPH + H+ (R04557, EC 1.3.1.48). Catalysed by prostaglandin reductase 3: PTGR3; prostaglandin reductase 1: PTGR1; prostaglandin reductase 2: PTGR2.
  Prostaglandin E2 => Prostaglandin F2alpha. Prostaglandin F2alpha + NADP+ <=> Prostaglandin E2 + NADPH + H+ (R02581, EC 1.1.1.184, 1.1.1.189). Catalysed by carbonyl reductase 1: 120406799.
  Prostaglandin H2 <=> Prostaglandin D2 (R02266, EC 5.3.99.2). Catalysed by prostaglandin-H2 D-isomerase: PTGDS (120386556); prostaglandin-H2 D-isomerase / glutathione transferase: HPGDS (120406752).
  Prostaglandin D2 => 11-epi-Prostaglandin F2alpha. 11-epi-Prostaglandin F2alpha + NADP+ <=> Prostaglandin D2 + H+ + NADPH (R02799, EC 1.1.1.188). Catalysed by aldo-keto reductase family 1 member C3: LOC120395343 (120395343), LOC120395491 (120395491), LOC120395494 (120395494), LOC120395542 (120395542).
  Prostaglandin H2 <=> Prostaglandin I2 (R02267, EC 5.3.99.4). Catalysed by prostacyclin synthase: PTGIS (120380169).
  Prostaglandin H2 <=> Thromboxane A2 (R02268, EC 5.3.99.5). Catalysed by thromboxane-A synthase: TBXAS1 (120372623).
  Prostaglandin H2 => Prostaglandin F2alpha. Thioredoxin + Prostaglandin H2 <=> Thioredoxin disulfide + Prostaglandin F2alpha (R09506, EC 1.11.1.20). Catalysed by prostamide/prostaglandin F2alpha synthase: PRXL2B (120387816).
  15(S)-HPETE => (15S)-15-Hydroxy-5,8,11-cis-13-trans-eicosatetraenoate. 2 Glutathione + 15(S)-HPETE <=> Glutathione disulfide + (15S)-15-Hydroxy-5,8,11-cis-13-trans-eicosatetraenoate + H2O (R07035, EC 1.11.1.12). Catalysed by phospholipid-hydroperoxide glutathione peroxidase: GPX4 (120391529).
  Arachidonate => 5(S)-HPETE. Arachidonate + Oxygen <=> 5(S)-HPETE (R01595, EC 1.13.11.34). Catalysed by arachidonate 5-lipoxygenase: ALOX5 (120369164).
  5(S)-HPETE => Leukotriene A4. 5(S)-HPETE <=> Leukotriene A4 + H2O (R03058, EC 1.13.11.34). Catalysed by arachidonate 5-lipoxygenase: ALOX5.
  Leukotriene A4 => Leukotriene B4. Leukotriene A4 + H2O <=> Leukotriene B4 (R03057, EC 3.3.2.6). Catalysed by leukotriene-A4 hydrolase: LTA4H (120383100).
  Leukotriene B4 => 12-Keto-leukotriene B4. Leukotriene B4 + NAD+ <=> 12-Keto-leukotriene B4 + H+ + NADH (R03863, EC 1.3.1.48). Catalysed by prostaglandin reductase 3: PTGR3; prostaglandin reductase 1: PTGR1; prostaglandin reductase 2: PTGR2.
  Leukotriene B4 => 12-Keto-leukotriene B4. Leukotriene B4 + NADP+ <=> 12-Keto-leukotriene B4 + H+ + NADPH (R03864, EC 1.3.1.48). Catalysed by prostaglandin reductase 3: PTGR3; prostaglandin reductase 1: PTGR1; prostaglandin reductase 2: PTGR2.
  Leukotriene C4 => Leukotriene D4. Leukotriene C4 + H2O <=> Leukotriene D4 + L-Glutamate (R09875, EC 3.4.19.14). Catalysed by gamma-glutamyltranspeptidase / glutathione hydrolase / leukotriene-C4 hydrolase: GGT5 (120386107), GGT1 (120386245).
  5(S)-HPETE => 5(S)-HETE. 2 Glutathione + 5(S)-HPETE <=> Glutathione disulfide + 5(S)-HETE + H2O (R07034, EC 1.11.1.12). Catalysed by phospholipid-hydroperoxide glutathione peroxidase: GPX4.
  12(S)-HPETE <=> Hepoxilin A3 (R07039, EC 5.4.4.7). Catalysed by hydroperoxy icosatetraenoate dehydratase/isomerase: 120381501, 120381808.
  12(S)-HPETE <=> Hepoxilin B3 (R07040, EC 5.4.4.7). Catalysed by hydroperoxy icosatetraenoate dehydratase/isomerase: 120381501, 120381808.
  12(S)-HPETE => 12(S)-HETE. 2 Glutathione + 12(S)-HPETE <=> Glutathione disulfide + 12(S)-HETE + H2O (R13043, EC 1.11.1.12). Catalysed by phospholipid-hydroperoxide glutathione peroxidase: GPX4.
  12(S)-HPETE => 12-OxoETE. 12(S)-HPETE <=> 12-OxoETE + H2O (R13045, EC 4.2.1.152). Catalysed by hydroperoxy icosatetraenoate dehydratase/isomerase: 120381501, 120381808.
  12(R)-HPETE => 12-OxoETE. 12(R)-HPETE <=> 12-OxoETE + H2O (R13044, EC 4.2.1.152). Catalysed by hydroperoxy icosatetraenoate dehydratase/isomerase: 120381501, 120381808.
  Arachidonate => 20-HETE. Arachidonate + [Reduced NADPH---hemoprotein reductase] + Oxygen <=> 20-HETE + [Oxidized NADPH---hemoprotein reductase] + H2O (R07041, EC 1.14.14.80). Catalysed by long-chain fatty acid omega-monooxygenase: LOC120405976 (120405976).
  Arachidonate => 19(S)-HETE. Arachidonate + [Reduced NADPH---hemoprotein reductase] + Oxygen <=> 19(S)-HETE + [Oxidized NADPH---hemoprotein reductase] + H2O (R07046, EC 1.14.14.80). Catalysed by long-chain fatty acid omega-monooxygenase: LOC120405976.
  14,15-EET => 14,15-DHET. 14,15-EET + H2O <=> 14,15-DHET (R07108, EC 3.3.2.10). Catalysed by soluble epoxide hydrolase / lipid-phosphate phosphatase: 120401417, 120402424.
  11,12-EET => 11,12-DHET. 11,12-EET + H2O <=> 11,12-DHET (R07109, EC 3.3.2.10). Catalysed by soluble epoxide hydrolase / lipid-phosphate phosphatase: 120401417, 120402424.
  8,9-EET => 8,9-DHET. 8,9-EET + H2O <=> 8,9-DHET (R07110, EC 3.3.2.10). Catalysed by soluble epoxide hydrolase / lipid-phosphate phosphatase: 120401417, 120402424.
  5,6-EET => 5,6-DHET. 5,6-EET + H2O <=> 5,6-DHET (R07111, EC 3.3.2.10). Catalysed by soluble epoxide hydrolase / lipid-phosphate phosphatase: 120401417, 120402424.
